Pathway: Bacterial chemotaxis - Metabacillus hrfriensis
KEGG pathway mhrf02030
Organism: Metabacillus hrfriensis (Prokaryotes > Bacteria > Bacilli > Metabacillus)
Derived from the reference map by orthology, which does not show that the pathway is active here.
Only part of this genome's gene assignments is listed here.
Class: Cellular Processes > Cell motility

[Interactions and regulation (reference wiring, genes placed by orthology)]
  Key: -> activation, -| inhibition, => induced expression, =| repressed expression, --- binding, -+- dissociation, ..> indirect effect, -/- lost interaction, ... state change.
  the complex of fliY + fliM + fliG ..> the complex of motA + motB

[Genes]
  fliG (QLQ22_11015): flagellar motor switch protein FliG [K02410]
  fliM (QLQ22_11070): flagellar motor switch protein FliM [K02416]
  fliY (QLQ22_11075): flagellar motor switch protein FliN [K02417]
  motA (QLQ22_09080): chemotaxis protein MotA [K02556]
  motB (QLQ22_09075): chemotaxis protein MotB [K02557]
  QLQ22_11145: chemotaxis protein CheD [K03411; EC 3.5.1.44]
